DTDP-L-rhamnose biosynthesis in Gloeothece citriformis PCC 7424

Class: Carbohydrate biosynthesis. Proteins placed by automatic annotation (unreviewed entries).

Member: dTDP-4-dehydrorhamnose 3,5-epimerase (EC 5.1.3.13). Genes: PCC7424_1486 (B7K8G7)
  dTDP-4-dehydro-6-deoxy-alpha-D-glucose = dTDP-4-dehydro-beta-L-rhamnose [RHEA:16969]
Other members. Genes: PCC7424_1487 (B7K8G8), PCC7424_1563 (B7K9N4)
